Protein ubiquitination in Myiagra hebetior

Class: Protein modification. Proteins placed by automatic annotation (unreviewed entries).

Member: small monomeric GTPase (EC 3.6.5.2). Genes: Rab40c (MYIHEB_R03813, A0A7K9J905)
  GTP + H2O = GDP + phosphate + H(+) [RHEA:19669]
Other members. Genes: Spsb4 (MYIHEB_R13506, A0A7K9IC60), Trip12 (MYIHEB_R05079, A0A7K9ICX5), Ddb1 (MYIHEB_R06461, A0A7K9IEE8), Dtx4 (MYIHEB_R09734, A0A7K9IEU5), Socs3 (MYIHEB_R01615, A0A7K9IFG1), Anapc2 (MYIHEB_R03317, A0A7K9IGB4), Fbxo5 (MYIHEB_R07860, A0A7K9IGK2), Klhl21 (MYIHEB_R08464, A0A7K9IGK5), Fbxo31 (MYIHEB_R00533, A0A7K9IHF3), Asb1 (MYIHEB_R10772, A0A7K9IHI1), Rnf166 (MYIHEB_R11051, A0A7K9IHQ2), Prpf19 (MYIHEB_R06459, A0A7K9IHY7), Ltn1_1 (MYIHEB_R12482, A0A7K9II18), Cul4b (MYIHEB_R07907, A0A7K9IIA7), Rnf43 (MYIHEB_R02321, A0A7K9IJH6), Hectd1 (MYIHEB_R08240, A0A7K9IJS2), Uhrf2 (MYIHEB_R13237, A0A7K9IK34), Siah3 (MYIHEB_R04636, A0A7K9IKQ4), Ltn1_0 (MYIHEB_R12481, A0A7K9IL68), Uba6 (MYIHEB_R14764, A0A7K9ILL1), Ubr1 (MYIHEB_R08926, A0A7K9ILN4), Cul3 (MYIHEB_R09688, A0A7K9ILT4), Asb8 (MYIHEB_R05625, A0A7K9IMA2), Sh3rf1 (MYIHEB_R01091, A0A7K9IN31), Dtx3l_0 (MYIHEB_R08913, A0A7K9INB8), Hecw1 (MYIHEB_R08185, A0A7K9INM8), Klhl17 (MYIHEB_R10149, A0A7K9IP16), Spsb3 (MYIHEB_R03801, A0A7K9IP52), Spsb1 (MYIHEB_R06826, A0A7K9IPB0), Rnf138 (MYIHEB_R05243, A0A7K9IPH6), Ube4b (MYIHEB_R09625, A0A7K9IQU9), Rnf114 (MYIHEB_R13055, A0A7K9IR92), Rnf146 (MYIHEB_R02646, A0A7K9IRN1), March4 (MYIHEB_R10007, A0A7K9IRQ7), Wsb2 (MYIHEB_R14567, A0A7K9IRU2), Dtx2 (MYIHEB_R04667, A0A7K9IS08), Anapc16 (MYIHEB_R03551, A0A7K9ISG1), Asb13 (MYIHEB_R05886, A0A7K9ISK6), Traf6 (MYIHEB_R02751, A0A7K9IT27), Nedd4l (MYIHEB_R09976, A0A7K9ITJ8), Dtx1 (MYIHEB_R14568, A0A7K9ITL2), Mib1 (MYIHEB_R01687, A0A7K9ITU3), Rnf2 (MYIHEB_R08337, A0A7K9IU25), Rad18 (MYIHEB_R09649, A0A7K9IUN3), Cbl (MYIHEB_R13494, A0A7K9IUU2), Asb6 (MYIHEB_R11274, A0A7K9IV02), Itch (MYIHEB_R14632, A0A7K9IVP8), Socs4 (MYIHEB_R12810, A0A7K9IW40), Asb5 (MYIHEB_R00316, A0A7K9IWB8), Cul1 (MYIHEB_R11757, A0A7K9IXG6), Crbn (MYIHEB_R13031, A0A7K9IXH4), Fbxo45 (MYIHEB_R00854, A0A7K9IXY3), Cblb (MYIHEB_R13208, A0A7K9IY44), Znrf3 (MYIHEB_R13225, A0A7K9IYC3), Asb4 (MYIHEB_R13962, A0A7K9IYF8), Socs6 (MYIHEB_R07083, A0A7K9IYX9), Nedd4 (MYIHEB_R14023, A0A7K9IYY4), Klhl36 (MYIHEB_R11167, A0A7K9IZF4), Fbxo43 (MYIHEB_R13527, A0A7K9IZQ9), Asb2 (MYIHEB_R00686, A0A7K9J099), Dcaf13 (MYIHEB_R03366, A0A7K9J2Z3), March11 (MYIHEB_R08013, A0A7K9J411), Rnf182_0 (MYIHEB_R02164, A0A7K9J433), Prkn (MYIHEB_R10332, A0A7K9J4H0), Dtx3 (MYIHEB_R15066, A0A7K9J4Z4), Cish (MYIHEB_R05559, A0A7K9J511), Asb11 (MYIHEB_R07981, A0A7K9J5U5), Ube4a (MYIHEB_R08025, A0A7K9J5Z3), Mylip (MYIHEB_R00507, A0A7K9J6K8), Asb14 (MYIHEB_R00638, A0A7K9J746), Socs1_1 (MYIHEB_R12549, A0A7K9J7H2), Ubac1 (MYIHEB_R04537, A0A7K9J7J4), Fbxo32 (MYIHEB_R00968, A0A7K9J7P8), Asb7 (MYIHEB_R05077, A0A7K9J7Z6), Klhl3 (MYIHEB_R10394, A0A7K9J810), Cul4a (MYIHEB_R07939, A0A7K9J853), Siah1 (MYIHEB_R09772, A0A7K9J8I5), Asb10 (MYIHEB_R10735, A0A7K9J8U3), Asb9 (MYIHEB_R07975, A0A7K9J8W5), Sh3rf3 (MYIHEB_R06143, A0A7K9J921), Ubr2 (MYIHEB_R03491, A0A7K9J958), Neurl2 (MYIHEB_R04931, A0A7K9J9D9), Rnf182_1 (MYIHEB_R03281, A0A7K9J9F9), Siah2 (MYIHEB_R13408, A0A7K9JA45), Socs5 (MYIHEB_R06478, A0A7K9JAD2), Dtx3l_1 (MYIHEB_R13760, A0A7K9JAF3), Kctd21 (MYIHEB_R03708, A0A7K9JBH4), Uhrf1 (MYIHEB_R00439, A0A7K9JCM1), Asb18 (MYIHEB_R04195, A0A7K9JDJ3), Klhl15 (MYIHEB_R09840, A0A7K9JDV1), Rnf185 (MYIHEB_R10432, A0A7K9JDW5), Wsb1 (MYIHEB_R09259, A0A7K9JE33), Asb3 (MYIHEB_R06975, A0A7K9JET6), Chfr (MYIHEB_R06697, A0A7K9JEZ0), Asb12 (MYIHEB_R06999, A0A7K9JF04), Klhl25 (MYIHEB_R08667, A0A7K9JF54), Klhl22 (MYIHEB_R10447, A0A7K9JFU0), Rnf152 (MYIHEB_R01337, A0A7K9JG54), Mkrn1_1 (MYIHEB_R13998, A0A7K9JG86), Fbxo25 (MYIHEB_R06759, A0A7K9JI93)
